Protein modification > phosphorylation > CAMK protein kinase superfamily > SNF1-related protein kinase (SnRK2)
Trochodendron aralioides, MapMan bin assignment (PLAZA 5.0)

Identifier: 18.4.5.2
Parent bin: Protein modification > phosphorylation > CAMK protein kinase superfamily

Genes assigned to this bin (11):
TAR375G0923, TAR376G0120, TAR376G0737, TAR381G0507, TAR381G0858, TAR625G0424, TAR625G0599, TAR628G0217, TAR628G0230, TAR628G0563, TAR636G2424
